Organism: Marinomonas rhizomae. Proteins placed by automatic annotation (unreviewed entries).

Sub-pathway: isopentenyl diphosphate from 1-deoxy-D-xylulose 5-phosphate
Step 1 of 6: 1-deoxy-D-xylulose-5-phosphate reductoisomerase (EC 1.1.1.267). Genes: dxr (DFP80_109191, A0A366J4C7)
  2-C-methyl-D-erythritol 4-phosphate + NADP(+) = 1-deoxy-D-xylulose 5-phosphate + NADPH + H(+) [RHEA:13717]
Step 2 of 6: 2-C-methyl-D-erythritol 4-phosphate cytidylyltransferase (EC 2.7.7.60). Genes: ispD (DFP80_109214, A0A366J6N1)
  2-C-methyl-D-erythritol 4-phosphate + CTP + H(+) = 4-CDP-2-C-methyl-D-erythritol + diphosphate [RHEA:13429]
Step 3 of 6: 4-(cytidine 5'-diphospho)-2-C-methyl-D-erythritol kinase (EC 2.7.1.148). Genes: ispE (DFP80_10826, A0A366J7J7)
  4-CDP-2-C-methyl-D-erythritol + ATP = 4-CDP-2-C-methyl-D-erythritol 2-phosphate + ADP + H(+) [RHEA:18437]
Step 4 of 6: 2-C-methyl-D-erythritol 2,4-cyclodiphosphate synthase (EC 4.6.1.12). Genes: ispF (DFP80_109215, A0A366J6T2)
  4-CDP-2-C-methyl-D-erythritol 2-phosphate = 2-C-methyl-D-erythritol 2,4-cyclic diphosphate + CMP [RHEA:23864]
Step 5 of 6: (E)-4-hydroxy-3-methylbut-2-enyl-diphosphate synthase (flavodoxin) (EC 1.17.7.3). Genes: ispG (DFP80_12224, A0A366IV34)
  (2E)-4-hydroxy-3-methylbut-2-enyl diphosphate + oxidized [flavodoxin] + H2O + 2 H(+) = 2-C-methyl-D-erythritol 2,4-cyclic diphosphate + reduced [flavodoxin] [RHEA:43604]
Step 6 of 6: 4-hydroxy-3-methylbut-2-enyl diphosphate reductase (EC 1.17.7.4). Genes: ispH (DFP80_11780, A0A366IV74)
  dimethylallyl diphosphate + 2 oxidized [2Fe-2S]-[ferredoxin] + H2O = (2E)-4-hydroxy-3-methylbut-2-enyl diphosphate + 2 reduced [2Fe-2S]-[ferredoxin] + 2 H(+) [RHEA:24825]
  isopentenyl diphosphate + 2 oxidized [2Fe-2S]-[ferredoxin] + H2O = (2E)-4-hydroxy-3-methylbut-2-enyl diphosphate + 2 reduced [2Fe-2S]-[ferredoxin] + 2 H(+) [RHEA:24488]

Pathway: isopentenyl diphosphate biosynthesis via DXP pathway (isoprenoid biosynthesis) in Marinomonas rhizomae.
